Organism: Mus musculus (translated from human by orthology)
Evidence: text mining, prediction, high-throughput screens or automatic expansion of pathway diagrams; not curated as such by hand

Text-mined or predicted regulation:
- Transcription factors without a cited paper, each regulates transcription of [this gene product]: Fos [PAZAR, DoRothEA confidence D]

Target: Zglp1
Identifier: Q1WG82
Protein name: GATA-type zinc finger protein 1